Malonyl-CoA biosynthesis in Magnetospirillum moscoviense

Class: Lipid metabolism. Proteins placed by automatic annotation (unreviewed entries).

Sub-pathway: malonyl-CoA from acetyl-CoA
Step 1 of 1: biotin carboxylase (EC 6.3.4.14). Genes: A6A05_18975 (A0A178MZI5)
  N(6)-biotinyl-L-lysyl-[protein] + hydrogencarbonate + ATP = N(6)-carboxybiotinyl-L-lysyl-[protein] + ADP + phosphate + H(+) [RHEA:13501]
Step 1 of 1: acetyl-CoA carboxytransferase (EC 2.1.3.15). Genes: accD (A6A05_15010, A0A178MKL5), accA (A6A05_13555, A0A178MNK1)
  N(6)-carboxybiotinyl-L-lysyl-[protein] + acetyl-CoA = N(6)-biotinyl-L-lysyl-[protein] + malonyl-CoA [RHEA:54728]
